L-threonine biosynthesis in Marinococcus halophilus

Class: Amino-acid biosynthesis. Proteins placed by automatic annotation (unreviewed entries).

Sub-pathway: L-threonine from L-aspartate
Step 1 of 5: aspartate kinase (EC 2.7.2.4). Genes: yclM (MHA01_01940, A0A510Y1Y4), MHA01_03480 (A0A510Y2M7)
  L-aspartate + ATP = 4-phospho-L-aspartate + ADP [RHEA:23776]
Step 2 of 5: aspartate-semialdehyde dehydrogenase (EC 1.2.1.11). Genes: asd (MHA01_03470, A0A510Y2A3)
  L-aspartate 4-semialdehyde + phosphate + NADP(+) = 4-phospho-L-aspartate + NADPH + H(+) [RHEA:24284]
Step 3 of 5: homoserine dehydrogenase (EC 1.1.1.3). Genes: thrA (MHA01_07420, A0A510Y5R4), MHA01_14080 (A0A510Y5S9), hom (MHA01_24090, A0A510Y807)
  L-homoserine + NADP(+) = L-aspartate 4-semialdehyde + NADPH + H(+) [RHEA:15761]
Step 4 of 5: homoserine kinase (EC 2.7.1.39). Genes: thrB (MHA01_24110, A0A510Y821)
  L-homoserine + ATP = O-phospho-L-homoserine + ADP + H(+) [RHEA:13985]
Step 5 of 5: threonine synthase (EC 4.2.3.1). Genes: thrC (MHA01_24100, A0A510Y808)
  O-phospho-L-homoserine + H2O = L-threonine + phosphate [RHEA:10840]
